Organism: Algoriphagus zhangzhouensis. Proteins placed by automatic annotation (unreviewed entries).

Sub-pathway: 3-deoxy-D-manno-octulosonate from D-ribulose 5-phosphate
Step 2 of 3: 3-deoxy-8-phosphooctulonate synthase (EC 2.5.1.55). Genes: kdsA (SAMN04488108_0879, A0A1M7Z6T4)
  D-arabinose 5-phosphate + phosphoenolpyruvate + H2O = 3-deoxy-alpha-D-manno-2-octulosonate-8-phosphate + phosphate [RHEA:14053]

Pathway: 3-deoxy-D-manno-octulosonate biosynthesis (carbohydrate biosynthesis) in Algoriphagus zhangzhouensis.
